Peptidoglycan biosynthesis in Halorhodospira halophila SL1

Class: Cell wall biogenesis. Proteins placed by automatic annotation (unreviewed entries).

Member: UDP-N-acetylmuramate dehydrogenase (EC 1.3.1.98). Genes: murB (Hhal_0761, A1WV27), murB (Hhal_2089, A1WYU1)
  UDP-N-acetyl-alpha-D-muramate + NADP(+) = UDP-N-acetyl-3-O-(1-carboxyvinyl)-alpha-D-glucosamine + NADPH + H(+) [RHEA:12248]
Member: UDP-N-acetylmuramoyl-L-alanine--D-glutamate ligase (EC 6.3.2.9). Genes: murD (Hhal_2093, A1WYU5)
  UDP-N-acetyl-alpha-D-muramoyl-L-alanine + D-glutamate + ATP = UDP-N-acetyl-alpha-D-muramoyl-L-alanyl-D-glutamate + ADP + phosphate + H(+) [RHEA:16429]
Member: UDP-N-acetylmuramoyl-L-alanyl-D-glutamate--2,6-diaminopimelate ligase (EC 6.3.2.13). Genes: murE (Hhal_2096, A1WYU8)
  UDP-N-acetyl-alpha-D-muramoyl-L-alanyl-D-glutamate + meso-2,6-diaminopimelate + ATP = UDP-N-acetyl-alpha-D-muramoyl-L-alanyl-gamma-D-glutamyl-meso-2,6-diaminopimelate + ADP + phosphate + H(+) [RHEA:23676]
Member: peptidoglycan glycosyltransferase (EC 2.4.99.28). Genes: mrdB (Hhal_1009, A1WVS3), Hhal_2253 (A1WZA5)
  [GlcNAc-(1->4)-Mur2Ac(oyl-L-Ala-gamma-D-Glu-L-Lys-D-Ala-D-Ala)](n)-di-trans,octa-cis-undecaprenyl diphosphate + beta-D-GlcNAc-(1->4)-Mur2Ac(oyl-L-Ala-gamma-D-Glu-L-Lys-D-Ala-D-Ala)-di-trans,octa-cis-undecaprenyl diphosphate = [GlcNAc-(1->4)-Mur2Ac(oyl-L-Ala-gamma-D-Glu-L-Lys-D-Ala-D-Ala)](n+1)-di-trans,octa-cis-undecaprenyl diphosphate + di-trans,octa-cis-undecaprenyl diphosphate + H(+) [RHEA:23708]
Member: UDP-N-acetylmuramoyl-tripeptide--D-alanyl-D-alanine ligase (EC 6.3.2.10). Genes: murF (Hhal_2095, A1WYU7)
  D-alanyl-D-alanine + UDP-N-acetyl-alpha-D-muramoyl-L-alanyl-gamma-D-glutamyl-meso-2,6-diaminopimelate + ATP = UDP-N-acetyl-alpha-D-muramoyl-L-alanyl-gamma-D-glutamyl-meso-2,6-diaminopimeloyl-D-alanyl-D-alanine + ADP + phosphate + H(+) [RHEA:28374]
Other members. Genes: Hhal_0112 (A1WT94), Hhal_0114 (A1WT96), mrdA (Hhal_1008, A1WVS2), Hhal_1012 (A1WVS6), Hhal_1262 (A1WWH5), murJ (Hhal_1838, A1WY40), ftsI (Hhal_2097, A1WYU9)
